One subsystem of EMBL GEMs Roseivivax atlanticus 22II s10s, a genome-scale metabolic model of Roseivivax atlanticus 22II s10s: 117 reactions and 45 genes.
The model file names no subsystems; reactions are grouped by the subsystem or pathway that their identifiers have in BiGG, VMH, KEGG or MetaCyc, so a group may be only a fragment of its pathway.

1. 3-oxoacyl-[acyl-carrier-protein] reductase (n-C4:0), EC 1.1.1.100
   Acetoacetyl-ACP + H+ + Nicotinamide adenine dinucleotide phosphate - reduced ⇌ (3R)-3-Hydroxyacyl-[acyl-carrier protein] + Nicotinamide adenine dinucleotide phosphate  (cytosol)
   Genes: WP_043841362.1 or WP_043846158.1 or WP_043846163.1

2. 3-hydroxyacyl-[acyl-carrier-protein] dehydratase (n-C4:0), EC 4.2.1.58
   (3R)-3-Hydroxyacyl-[acyl-carrier protein] → But-2-enoyl-[acyl-carrier protein] + H2O  (cytosol)
   Genes: WP_043843374.1 or WP_043843788.1

3. Enoyl-[acyl-carrier-protein] reductase (NADH) (n-C4:0), EC 2.3.1.-
   But-2-enoyl-[acyl-carrier protein] + H+ + Nicotinamide adenine dinucleotide - reduced → Butyryl-ACP (n-C4:0ACP) + Nicotinamide adenine dinucleotide  (cytosol)
   Genes: WP_043841065.1

4. 3-oxoacyl-[acyl-carrier-protein] synthase (n-C6:0), EC 2.3.1.86
   Butyryl-ACP (n-C4:0ACP) + H+ + Malonyl-[acyl-carrier protein] → 3-Oxohexanoyl-[acyl-carrier protein] + Acyl carrier protein + CO2  (cytosol)
   Genes: WP_043841155.1 or WP_043842417.1 or WP_043843157.1 or WP_043844620.1 or WP_043845408.1

5. 3-oxoacyl-[acyl-carrier-protein] reductase (n-C6:0), EC 2.3.1.86
   3-Oxohexanoyl-[acyl-carrier protein] + H+ + Nicotinamide adenine dinucleotide phosphate - reduced ⇌ (R)-3-Hydroxyhexanoyl-[acyl-carrier protein] + Nicotinamide adenine dinucleotide phosphate  (cytosol)
   Genes: WP_043841362.1 or WP_043846158.1 or WP_043846163.1

6. 3-hydroxyacyl-[acyl-carrier-protein] dehydratase (n-C6:0), EC 4.2.1.59
   (R)-3-Hydroxyhexanoyl-[acyl-carrier protein] → H2O + Trans-Hex-2-enoyl-[acyl-carrier protein]  (cytosol)
   Genes: WP_043843374.1 or WP_043843788.1

7. Enoyl-[acyl-carrier-protein] reductase (NADH) (n-C6:0), EC 2.3.1.-
   H+ + Nicotinamide adenine dinucleotide - reduced + Trans-Hex-2-enoyl-[acyl-carrier protein] → Hexanoyl-ACP (n-C6:0ACP) + Nicotinamide adenine dinucleotide  (cytosol)
   Genes: WP_043841065.1

8. 3-oxoacyl-[acyl-carrier-protein] synthase (n-C8:0), EC 2.3.1.86
   H+ + Hexanoyl-ACP (n-C6:0ACP) + Malonyl-[acyl-carrier protein] → 3-Oxooctanoyl-[acyl-carrier protein] + Acyl carrier protein + CO2  (cytosol)
   Genes: WP_043841155.1 or WP_043842417.1 or WP_043843157.1 or WP_043844620.1 or WP_043845408.1

9. 3-oxoacyl-[acyl-carrier-protein] reductase (n-C8:0), EC 2.3.1.86
   3-Oxooctanoyl-[acyl-carrier protein] + H+ + Nicotinamide adenine dinucleotide phosphate - reduced ⇌ (R)-3-Hydroxyoctanoyl-[acyl-carrier protein] + Nicotinamide adenine dinucleotide phosphate  (cytosol)
   Genes: WP_043841362.1 or WP_043846158.1 or WP_043846163.1

10. 3-hydroxyacyl-[acyl-carrier-protein] dehydratase (n-C8:0), EC 4.2.1.59
   (R)-3-Hydroxyoctanoyl-[acyl-carrier protein] → H2O + Trans-Oct-2-enoyl-[acyl-carrier protein]  (cytosol)
   Genes: WP_043843374.1 or WP_043843788.1

11. Enoyl-[acyl-carrier-protein] reductase (NADH) (n-C8:0), EC 2.3.1.-
   H+ + Nicotinamide adenine dinucleotide - reduced + Trans-Oct-2-enoyl-[acyl-carrier protein] → Nicotinamide adenine dinucleotide + Octanoyl-ACP (n-C8:0ACP)  (cytosol)
   Genes: WP_043841065.1

12. 3-oxoacyl-[acyl-carrier-protein] synthase (n-C10:0), EC 2.3.1.86
   H+ + Malonyl-[acyl-carrier protein] + Octanoyl-ACP (n-C8:0ACP) → 3-Oxodecanoyl-[acyl-carrier protein] + Acyl carrier protein + CO2  (cytosol)
   Genes: WP_043841155.1 or WP_043842417.1 or WP_043843157.1 or WP_043844620.1 or WP_043845408.1

13. 3-oxoacyl-[acyl-carrier-protein] reductase (n-C10:0), EC 2.3.1.86
   3-Oxodecanoyl-[acyl-carrier protein] + H+ + Nicotinamide adenine dinucleotide phosphate - reduced ⇌ (R)-3-Hydroxydecanoyl-[acyl-carrier protein] + Nicotinamide adenine dinucleotide phosphate  (cytosol)
   Genes: WP_043841362.1 or WP_043846158.1 or WP_043846163.1

14. 3-hydroxyacyl-[acyl-carrier-protein] dehydratase (n-C10:0), EC 4.2.1.59
   (R)-3-Hydroxydecanoyl-[acyl-carrier protein] → H2O + Trans-Dec-2-enoyl-[acyl-carrier protein]  (cytosol)
   Genes: WP_043843374.1 or WP_043843788.1

15. Enoyl-[acyl-carrier-protein] reductase (NADH) (n-C10:0), EC 2.3.1.-
   H+ + Nicotinamide adenine dinucleotide - reduced + Trans-Dec-2-enoyl-[acyl-carrier protein] → Decanoyl-ACP (n-C10:0ACP) + Nicotinamide adenine dinucleotide  (cytosol)
   Genes: WP_043841065.1

16. 3-oxoacyl-[acyl-carrier-protein] synthase (n-C12:0), EC 2.3.1.86
   Decanoyl-ACP (n-C10:0ACP) + H+ + Malonyl-[acyl-carrier protein] → 3-Oxododecanoyl-[acyl-carrier protein] + Acyl carrier protein + CO2  (cytosol)
   Genes: WP_043841155.1 or WP_043842417.1 or WP_043843157.1 or WP_043844620.1 or WP_043845408.1

17. 3-oxoacyl-[acyl-carrier-protein] reductase (n-C12:0), EC 2.3.1.86
   3-Oxododecanoyl-[acyl-carrier protein] + H+ + Nicotinamide adenine dinucleotide phosphate - reduced ⇌ (R)-3-Hydroxydodecanoyl-[acyl-carrier protein] + Nicotinamide adenine dinucleotide phosphate  (cytosol)
   Genes: WP_043841362.1 or WP_043846158.1 or WP_043846163.1

18. 3-hydroxyacyl-[acyl-carrier-protein] dehydratase (n-C12:0), EC 4.2.1.59
   (R)-3-Hydroxydodecanoyl-[acyl-carrier protein] → H2O + Trans-Dodec-2-enoyl-[acyl-carrier protein]  (cytosol)
   Genes: WP_043843374.1 or WP_043843788.1

19. Enoyl-[acyl-carrier-protein] reductase (NADH) (n-C12:0), EC 2.3.1.-
   H+ + Nicotinamide adenine dinucleotide - reduced + Trans-Dodec-2-enoyl-[acyl-carrier protein] → Dodecanoyl-ACP (n-C12:0ACP) + Nicotinamide adenine dinucleotide  (cytosol)
   Genes: WP_043841065.1

20. 3-oxoacyl-[acyl-carrier-protein] synthase (n-C14:0), EC 2.3.1.86
   Dodecanoyl-ACP (n-C12:0ACP) + H+ + Malonyl-[acyl-carrier protein] → 3-Oxotetradecanoyl-[acyl-carrier protein] + Acyl carrier protein + CO2  (cytosol)
   Genes: WP_043841155.1 or WP_043842417.1 or WP_043843157.1 or WP_043844620.1 or WP_043845408.1

21. 3-oxoacyl-[acyl-carrier-protein] reductase (n-C14:0), EC 2.3.1.86
   3-Oxotetradecanoyl-[acyl-carrier protein] + H+ + Nicotinamide adenine dinucleotide phosphate - reduced ⇌ (R)-3-Hydroxytetradecanoyl-[acyl-carrier protein] + Nicotinamide adenine dinucleotide phosphate  (cytosol)
   Genes: WP_043841362.1 or WP_043846158.1 or WP_043846163.1

22. 3-hydroxyacyl-[acyl-carrier-protein] dehydratase (n-C14:0), EC 4.2.1.59
   (R)-3-Hydroxytetradecanoyl-[acyl-carrier protein] → H2O + Trans-Tetradec-2-enoyl-[acyl-carrier protein]  (cytosol)
   Genes: WP_043843374.1 or WP_043843788.1

23. Enoyl-[acyl-carrier-protein] reductase (NADH) (n-C14:0), EC 2.3.1.-
   H+ + Nicotinamide adenine dinucleotide - reduced + Trans-Tetradec-2-enoyl-[acyl-carrier protein] → Myristoyl-ACP (n-C14:0ACP) + Nicotinamide adenine dinucleotide  (cytosol)
   Genes: WP_043841065.1

24. 3-oxoacyl-[acyl-carrier-protein] synthase (n-C16:0), EC 2.3.1.86
   H+ + Malonyl-[acyl-carrier protein] + Myristoyl-ACP (n-C14:0ACP) → 3-Oxohexadecanoyl-[acyl-carrier protein] + Acyl carrier protein + CO2  (cytosol)
   Genes: WP_043841155.1 or WP_043842417.1 or WP_043843157.1 or WP_043844620.1 or WP_043845408.1

25. 3-oxoacyl-[acyl-carrier-protein] reductase (n-C16:0), EC 2.3.1.86
   3-Oxohexadecanoyl-[acyl-carrier protein] + H+ + Nicotinamide adenine dinucleotide phosphate - reduced ⇌ R-3-hydroxypalmitoyl-[acyl-carrier protein] + Nicotinamide adenine dinucleotide phosphate  (cytosol)
   Genes: WP_043841362.1 or WP_043846158.1 or WP_043846163.1

26. 3-hydroxyacyl-[acyl-carrier-protein] dehydratase (n-C16:0), EC 4.2.1.59
   R-3-hydroxypalmitoyl-[acyl-carrier protein] → H2O + Trans-Hexadec-2-enoyl-[acyl-carrier protein]  (cytosol)
   Genes: WP_043843374.1 or WP_043843788.1

27. Enoyl-[acyl-carrier-protein] reductase (NADH) (n-C16:0), EC 1.3.1.9
   H+ + Nicotinamide adenine dinucleotide - reduced + Trans-Hexadec-2-enoyl-[acyl-carrier protein] → Nicotinamide adenine dinucleotide + Palmitoyl-ACP (n-C16:0ACP)  (cytosol)
   Genes: WP_043841065.1

28. 3-oxoacyl-[acyl-carrier-protein] synthase (n-C18:0), EC 2.3.1.41
   H+ + Malonyl-[acyl-carrier protein] + Palmitoyl-ACP (n-C16:0ACP) → 3-Oxooctadecanoyl-[acyl-carrier protein] + Acyl carrier protein + CO2  (cytosol)
   Genes: WP_043841155.1 or WP_043842417.1 or WP_043843157.1 or WP_043844620.1 or WP_043845408.1

29. 3-oxoacyl-[acyl-carrier-protein] reductase (n-C18:0), EC 1.1.1.100
   3-Oxooctadecanoyl-[acyl-carrier protein] + H+ + Nicotinamide adenine dinucleotide phosphate - reduced ⇌ (R)-3-Hydroxyoctadecanoyl-[acyl-carrier protein] + Nicotinamide adenine dinucleotide phosphate  (cytosol)
   Genes: WP_043841362.1 or WP_043846158.1 or WP_043846163.1

30. 3-hydroxyacyl-[acyl-carrier-protein] dehydratase (n-C18:0), EC 4.2.1.61
   (R)-3-Hydroxyoctadecanoyl-[acyl-carrier protein] → H2O + Trans-octadec-2-enoyl-[acyl-carrier protein]  (cytosol)
   Genes: WP_043843374.1 or WP_043843788.1

31. Enoyl-[acyl-carrier-protein] reductase (NADH) (n-C18:0), EC 1.3.1.9
   H+ + Nicotinamide adenine dinucleotide - reduced + Trans-octadec-2-enoyl-[acyl-carrier protein] → Nicotinamide adenine dinucleotide + Octadecanoyl-ACP (n-C18:0ACP)  (cytosol)
   Genes: WP_043841065.1

32. Enoyl-[acyl-carrier-protein] reductase (NADPH) (n-C18:0), EC 1.3.1.10
   H+ + Nicotinamide adenine dinucleotide phosphate - reduced + Trans-octadec-2-enoyl-[acyl-carrier protein] → Nicotinamide adenine dinucleotide phosphate + Octadecanoyl-ACP (n-C18:0ACP)  (cytosol)
   Genes: WP_043841065.1 or WP_081749916.1

33. Acyl-[acyl-carrier-protein] synthetase  (n-C14:1), EC 6.2.1.20
   Acyl carrier protein + ATP + Tetradecenoate (n-C14:1) → AMP + Diphosphate + Cis-tetradec-7-enoyl-[acyl-carrier protein] (n-C14:1)  (cytosol)

34. 3-oxoacyl-[acyl-carrier-protein] synthase (n-C16:1), EC 2.3.1.41
   H+ + Malonyl-[acyl-carrier protein] + Cis-tetradec-7-enoyl-[acyl-carrier protein] (n-C14:1) → 3-oxo-cis-palm-9-eoyl-[acyl-carrier protein] + Acyl carrier protein + CO2  (cytosol)
   Genes: WP_043841155.1 or WP_043842417.1 or WP_043843157.1 or WP_043844620.1 or WP_043845408.1

35. 3-oxoacyl-[acyl-carrier-protein] reductase (n-C16:1), EC 1.1.1.100
   3-oxo-cis-palm-9-eoyl-[acyl-carrier protein] + H+ + Nicotinamide adenine dinucleotide phosphate - reduced → (R)-3-hydroxy-cis-palm-9-eoyl-[acyl-carrier protein] + Nicotinamide adenine dinucleotide phosphate  (cytosol)
   Genes: WP_043841362.1 or WP_043846158.1 or WP_043846163.1

36. 3-hydroxyacyl-[acyl-carrier-protein] dehydratase (n-C16:1), EC 4.2.1.61
   (R)-3-hydroxy-cis-palm-9-eoyl-[acyl-carrier protein] → H2O + Trans-3-cis-9-palmitoleoyl-[acyl-carrier protein]  (cytosol)
   Genes: WP_043843374.1 or WP_043843788.1

37. Enoyl-[acyl-carrier-protein] reductase (NADH) (n-C16:1), EC 1.3.1.9
   H+ + Nicotinamide adenine dinucleotide - reduced + Trans-3-cis-9-palmitoleoyl-[acyl-carrier protein] → Cis-hexadec-9-enoyl-[acyl-carrier protein] (n-C16:1) + Nicotinamide adenine dinucleotide  (cytosol)
   Genes: WP_043841065.1

38. 3-oxoacyl-[acyl-carrier-protein] synthase (n-C18:1), EC 2.3.1.179
   H+ + Cis-hexadec-9-enoyl-[acyl-carrier protein] (n-C16:1) + Malonyl-[acyl-carrier protein] → 3-oxo-cis-vacc-11-enoyl-[acyl-carrier protein] + Acyl carrier protein + CO2  (cytosol)
   Genes: WP_043841155.1 or WP_043842417.1 or WP_043843157.1 or WP_043844620.1 or WP_043845408.1

39. 3-oxoacyl-[acyl-carrier-protein] reductase (n-C18:1), EC 1.1.1.100
   3-oxo-cis-vacc-11-enoyl-[acyl-carrier protein] + H+ + Nicotinamide adenine dinucleotide phosphate - reduced → (R)-3-hydroxy-cis-vacc-11-enoyl-[acyl-carrier protein] + Nicotinamide adenine dinucleotide phosphate  (cytosol)
   Genes: WP_043841362.1 or WP_043846158.1 or WP_043846163.1

40. 3-hydroxyacyl-[acyl-carrier-protein] dehydratase (n-C18:1), EC 4.2.1.61
   (R)-3-hydroxy-cis-vacc-11-enoyl-[acyl-carrier protein] → H2O + Trans-3-cis-11-vacceoyl-[acyl-carrier protein]  (cytosol)
   Genes: WP_043843374.1 or WP_043843788.1

41. Enoyl-[acyl-carrier-protein] reductase (NADH) (n-C18:1), EC 1.3.1.9
   H+ + Nicotinamide adenine dinucleotide - reduced + Trans-3-cis-11-vacceoyl-[acyl-carrier protein] → Nicotinamide adenine dinucleotide + Cis-octadec-11-enoyl-[acyl-carrier protein] (n-C18:1)  (cytosol)
   Genes: WP_043841065.1

42. Enoyl-[acyl-carrier-protein] reductase (NADPH) (n-C18:1), EC 1.3.1.10
   H+ + Nicotinamide adenine dinucleotide phosphate - reduced + Trans-3-cis-11-vacceoyl-[acyl-carrier protein] → Nicotinamide adenine dinucleotide phosphate + Cis-octadec-11-enoyl-[acyl-carrier protein] (n-C18:1)  (cytosol)
   Genes: WP_043841065.1 or WP_081749916.1

43. Acyl-[acyl-carrier-protein] synthetase  (n-C18:0), EC 6.2.1.20
   Acyl carrier protein + ATP + Octadecanoate (n-C18:0) → AMP + Octadecanoyl-ACP (n-C18:0ACP) + Diphosphate  (cytosol)

44. Acyl-[acyl-carrier-protein] synthetase  (n-C12:0), EC 6.2.1.
   Acyl carrier protein + ATP + Dodecanoate (n-C12:0) → AMP + Dodecanoyl-ACP (n-C12:0ACP) + Diphosphate  (cytosol)

45. Enoyl-[acyl-carrier-protein] reductase (NADPH) (n-C16:1), EC 1.3.1.10
   H+ + Nicotinamide adenine dinucleotide phosphate - reduced + Trans-3-cis-9-palmitoleoyl-[acyl-carrier protein] → Cis-hexadec-9-enoyl-[acyl-carrier protein] (n-C16:1) + Nicotinamide adenine dinucleotide phosphate  (cytosol)
   Genes: WP_043841065.1 or WP_081749916.1

46. Enoyl-[acyl-carrier-protein] reductase (NADPH) (n-C16:0), EC 1.3.1.10
   H+ + Nicotinamide adenine dinucleotide phosphate - reduced + Trans-Hexadec-2-enoyl-[acyl-carrier protein] → Nicotinamide adenine dinucleotide phosphate + Palmitoyl-ACP (n-C16:0ACP)  (cytosol)
   Genes: WP_043841065.1 or WP_081749916.1

47. Enoyl-[acyl-carrier-protein] reductase (NADPH) (n-C14:0), EC 2.3.1.86
   H+ + Nicotinamide adenine dinucleotide phosphate - reduced + Trans-Tetradec-2-enoyl-[acyl-carrier protein] → Myristoyl-ACP (n-C14:0ACP) + Nicotinamide adenine dinucleotide phosphate  (cytosol)
   Genes: WP_043841065.1 or WP_081749916.1

48. Enoyl-[acyl-carrier-protein] reductase (NADPH) (n-C12:0), EC 2.3.1.86
   H+ + Nicotinamide adenine dinucleotide phosphate - reduced + Trans-Dodec-2-enoyl-[acyl-carrier protein] → Dodecanoyl-ACP (n-C12:0ACP) + Nicotinamide adenine dinucleotide phosphate  (cytosol)
   Genes: WP_043841065.1 or WP_081749916.1

49. Enoyl-[acyl-carrier-protein] reductase (NADPH) (n-C10:0), EC 2.3.1.86
   H+ + Nicotinamide adenine dinucleotide phosphate - reduced + Trans-Dec-2-enoyl-[acyl-carrier protein] → Decanoyl-ACP (n-C10:0ACP) + Nicotinamide adenine dinucleotide phosphate  (cytosol)
   Genes: WP_043841065.1 or WP_081749916.1

50. Trans-2-decenoyl-ACP isomerase
   Trans-Dec-2-enoyl-[acyl-carrier protein] ⇌ Cis-dec-3-enoyl-[acyl-carrier protein] (n-C10:1)  (cytosol)
   Genes: WP_043843374.1 or WP_043843788.1

51. 3-oxoacyl-[acyl-carrier-protein] synthase (n-C12:1), EC 2.3.1.41
   Cis-dec-3-enoyl-[acyl-carrier protein] (n-C10:1) + H+ + Malonyl-[acyl-carrier protein] → 3-oxo-cis-dodec-5-enoyl-[acyl-carrier protein] + Acyl carrier protein + CO2  (cytosol)
   Genes: WP_043841155.1 or WP_043842417.1 or WP_043843157.1 or WP_043844620.1 or WP_043845408.1

52. 3-oxoacyl-[acyl-carrier-protein] reductase (n-C12:1), EC 1.1.1.100
   3-oxo-cis-dodec-5-enoyl-[acyl-carrier protein] + H+ + Nicotinamide adenine dinucleotide phosphate - reduced → (R)-3-hydroxy-cis-dodec-5-enoyl-[acyl-carrier protein] + Nicotinamide adenine dinucleotide phosphate  (cytosol)
   Genes: WP_043841362.1 or WP_043846158.1 or WP_043846163.1

53. 3-hydroxyacyl-[acyl-carrier-protein] dehydratase (n-C12:1), EC 4.2.1.61
   (R)-3-hydroxy-cis-dodec-5-enoyl-[acyl-carrier protein] → H2O + Trans-3-cis-5-dodecenoyl-[acyl-carrier protein]  (cytosol)
   Genes: WP_043843374.1 or WP_043843788.1

54. Enoyl-[acyl-carrier-protein] reductase (NADH) (n-C12:1), EC 1.3.1.9
   H+ + Nicotinamide adenine dinucleotide - reduced + Trans-3-cis-5-dodecenoyl-[acyl-carrier protein] → Cis-dodec-5-enoyl-[acyl-carrier protein] (n-C12:1) + Nicotinamide adenine dinucleotide  (cytosol)
   Genes: WP_043841065.1

55. 3-oxoacyl-[acyl-carrier-protein] synthase (n-C14:1), EC 2.3.1.41
   Cis-dodec-5-enoyl-[acyl-carrier protein] (n-C12:1) + H+ + Malonyl-[acyl-carrier protein] → 3-oxo-cis-myristol-7-eoyl-[acyl-carrier protein] + Acyl carrier protein + CO2  (cytosol)
   Genes: WP_043841155.1 or WP_043842417.1 or WP_043843157.1 or WP_043844620.1 or WP_043845408.1

56. 3-oxoacyl-[acyl-carrier-protein] reductase (n-C14:1), EC 1.1.1.100
   3-oxo-cis-myristol-7-eoyl-[acyl-carrier protein] + H+ + Nicotinamide adenine dinucleotide phosphate - reduced → (R)-3-hydroxy-cis-myristol-7-eoyl-[acyl-carrier protein] + Nicotinamide adenine dinucleotide phosphate  (cytosol)
   Genes: WP_043841362.1 or WP_043846158.1 or WP_043846163.1

57. 3-hydroxyacyl-[acyl-carrier-protein] dehydratase (n-C14:1), EC 4.2.1.61
   (R)-3-hydroxy-cis-myristol-7-eoyl-[acyl-carrier protein] → H2O + Trans-3-cis-7-myristoleoyl-[acyl-carrier protein]  (cytosol)
   Genes: WP_043843374.1 or WP_043843788.1

58. Enoyl-[acyl-carrier-protein] reductase (NADH) (n-C14:1), EC 1.3.1.9
   H+ + Nicotinamide adenine dinucleotide - reduced + Trans-3-cis-7-myristoleoyl-[acyl-carrier protein] → Nicotinamide adenine dinucleotide + Cis-tetradec-7-enoyl-[acyl-carrier protein] (n-C14:1)  (cytosol)
   Genes: WP_043841065.1

59. Enoyl-[acyl-carrier-protein] reductase (NADPH) (n-C14:1), EC 1.3.1.10
   H+ + Nicotinamide adenine dinucleotide phosphate - reduced + Trans-3-cis-7-myristoleoyl-[acyl-carrier protein] → Nicotinamide adenine dinucleotide phosphate + Cis-tetradec-7-enoyl-[acyl-carrier protein] (n-C14:1)  (cytosol)
   Genes: WP_043841065.1 or WP_081749916.1

60. Enoyl-[acyl-carrier-protein] reductase (NADPH) (n-C12:1), EC 1.3.1.10
   H+ + Nicotinamide adenine dinucleotide phosphate - reduced + Trans-3-cis-5-dodecenoyl-[acyl-carrier protein] → Cis-dodec-5-enoyl-[acyl-carrier protein] (n-C12:1) + Nicotinamide adenine dinucleotide phosphate  (cytosol)
   Genes: WP_043841065.1 or WP_081749916.1

61. Enoyl-[acyl-carrier-protein] reductase (NADPH) (n-C8:0), EC 2.3.1.86
   H+ + Nicotinamide adenine dinucleotide phosphate - reduced + Trans-Oct-2-enoyl-[acyl-carrier protein] → Nicotinamide adenine dinucleotide phosphate + Octanoyl-ACP (n-C8:0ACP)  (cytosol)
   Genes: WP_043841065.1 or WP_081749916.1

62. Enoyl-[acyl-carrier-protein] reductase (NADPH) (n-C6:0), EC 2.3.1.86
   H+ + Nicotinamide adenine dinucleotide phosphate - reduced + Trans-Hex-2-enoyl-[acyl-carrier protein] → Hexanoyl-ACP (n-C6:0ACP) + Nicotinamide adenine dinucleotide phosphate  (cytosol)
   Genes: WP_043841065.1 or WP_081749916.1

63. Enoyl-[acyl-carrier-protein] reductase (NADPH) (n-C4:0), EC 2.3.1.86
   But-2-enoyl-[acyl-carrier protein] + H+ + Nicotinamide adenine dinucleotide phosphate - reduced → Butyryl-ACP (n-C4:0ACP) + Nicotinamide adenine dinucleotide phosphate  (cytosol)
   Genes: WP_043841065.1 or WP_081749916.1

64. D-alanine-D-alanine ligase (reversible), EC 6.3.2.4
   2 D-Alanine + ATP ⇌ ADP + D-Alanyl-D-alanine + H+ + Phosphate  (cytosol)
   Genes: WP_043842194.1

65. UDP-N-acetylmuramoyl-L-alanyl-D-glutamyl-meso-2,6-diaminopimeloyl-D-alanyl-D-alanine synthetase, EC 6.3.2.10
   D-Alanyl-D-alanine + ATP + UDP-N-acetylmuramoyl-L-alanyl-D-gamma-glutamyl-meso-2,6-diaminopimelate → ADP + H+ + Phosphate + UDP-N-acetylmuramoyl-L-alanyl-D-glutamyl-meso-2,6-diaminopimeloyl-D-alanyl-D-alanine  (cytosol)
   Genes: WP_043844669.1

66. Phospho-N-acetylmuramoyl-pentapeptide-transferase (meso-2,6-diaminopimelate), EC 2.7.8.13
   Undecaprenyl phosphate + UDP-N-acetylmuramoyl-L-alanyl-D-glutamyl-meso-2,6-diaminopimeloyl-D-alanyl-D-alanine → Undecaprenyl-diphospho-N-acetylmuramoyl-L-alanyl-D-glutamyl-meso-2,6-diaminopimeloyl-D-alanyl-D-alanine + UMP  (cytosol)
   Genes: WP_043844668.1

67. UDP-N-acetylglucosamine-N-acetylmuramyl-(pentapeptide)pyrophosphoryl-undecaprenol N-acetylglucosamine transferase, EC 2.4.1.227
   UDP-N-acetyl-D-glucosamine + Undecaprenyl-diphospho-N-acetylmuramoyl-L-alanyl-D-glutamyl-meso-2,6-diaminopimeloyl-D-alanyl-D-alanine → H+ + Undecaprenyl-diphospho-N-acetylmuramoyl-(N-acetylglucosamine)-L-ala-D-glu-meso-2,6-diaminopimeloyl-D-ala-D-ala + UDP  (cytosol)
   Genes: WP_043842189.1

68. Fatty-acid-CoA ligase (decanoate transport via vectoral Co-A coupling)
   ATP [cytosol] + Coenzyme A [cytosol] + Decanoate (n-C10:0) [periplasm] + H+ [periplasm] → AMP [cytosol] + Decanoyl-CoA (n-C10:0CoA) [cytosol] + H+ [cytosol] + Diphosphate [cytosol]
   Genes: WP_043842356.1 or WP_043845913.1

69. Fatty-acid-CoA thioesterase (decanoate), EC 3.1.2.2
   Decanoyl-CoA (n-C10:0CoA) + H2O → Coenzyme A + Decanoate (n-C10:0) + H+  (cytosol)

70. Fatty-acid-CoA ligase (dodecanoate transport via vectoral Co-A coupling)
   ATP [cytosol] + Coenzyme A [cytosol] + Dodecanoate (n-C12:0) [periplasm] + H+ [periplasm] → AMP [cytosol] + Dodecanoyl-CoA (n-C12:0CoA) [cytosol] + H+ [cytosol] + Diphosphate [cytosol]
   Genes: WP_043842356.1 or WP_043845913.1

71. Fatty-acid-CoA ligase (tetradecanoate transport via vectoral Co-A coupling)
   ATP [cytosol] + Coenzyme A [cytosol] + H+ [periplasm] + Tetradecanoate (n-C14:0) [periplasm] → AMP [cytosol] + H+ [cytosol] + Diphosphate [cytosol] + Tetradecanoyl-CoA (n-C14:0CoA) [cytosol]
   Genes: WP_043842356.1 or WP_043845913.1

72. Fatty-acid-CoA thioesterase (tetradecanoate), EC 3.1.2.2
   H2O + Tetradecanoyl-CoA (n-C14:0CoA) → Coenzyme A + H+ + Tetradecanoate (n-C14:0)  (cytosol)
   Genes: WP_081749626.1

73. Fatty-acid-CoA ligase (tetradecenoate transport via vectoral Co-A coupling)
   ATP [cytosol] + Coenzyme A [cytosol] + H+ [periplasm] + Tetradecenoate (n-C14:1) [periplasm] → AMP [cytosol] + H+ [cytosol] + Diphosphate [cytosol] + Tetradecenoyl-CoA (n-C14:1CoA) [cytosol]
   Genes: WP_043842356.1

74. Fatty-acid-CoA ligase (hexadecanoate transport via vectoral Co-A coupling)
   ATP [cytosol] + Coenzyme A [cytosol] + H+ [periplasm] + Hexadecanoate (n-C16:0) [periplasm] → AMP [cytosol] + H+ [cytosol] + Palmitoyl-CoA (n-C16:0CoA) [cytosol] + Diphosphate [cytosol]
   Genes: WP_043842356.1 or WP_043845913.1

75. Fatty-acid-CoA thioesterase (hexadecanoate), EC 3.1.2.22
   H2O + Palmitoyl-CoA (n-C16:0CoA) → Coenzyme A + H+ + Hexadecanoate (n-C16:0)  (cytosol)
   Genes: WP_081749626.1

76. Fatty-acid-CoA ligase (hexadecenoate transport via vectoral Co-A coupling)
   ATP [cytosol] + Coenzyme A [cytosol] + H+ [periplasm] + Hexadecenoate (n-C16:1) [periplasm] → AMP [cytosol] + H+ [cytosol] + Hexadecenoyl-CoA (n-C16:1CoA) [cytosol] + Diphosphate [cytosol]
   Genes: WP_043842356.1

77. Fatty-acid-CoA thioesterase (hexadecenoate)
   H2O + Hexadecenoyl-CoA (n-C16:1CoA) → Coenzyme A + H+ + Hexadecenoate (n-C16:1)  (cytosol)
   Genes: WP_081749626.1

78. Fatty-acid-CoA ligase (octadecanoate transport via vectoral Co-A coupling)
   ATP [cytosol] + Coenzyme A [cytosol] + H+ [periplasm] + Octadecanoate (n-C18:0) [periplasm] → AMP [cytosol] + H+ [cytosol] + Diphosphate [cytosol] + Stearoyl-CoA (n-C18:0CoA) [cytosol]
   Genes: WP_043842356.1

79. Fatty-acid-CoA ligase (octadecenoate transport via vectoral Co-A coupling)
   ATP [cytosol] + Coenzyme A [cytosol] + H+ [periplasm] + Octadecenoate (n-C18:1) [periplasm] → AMP [cytosol] + H+ [cytosol] + Octadecenoyl-CoA (n-C18:1CoA) [cytosol] + Diphosphate [cytosol]
   Genes: WP_043842356.1

80. Fatty-acid-CoA ligase (hexanoate transport via vectoral Co-A coupling)
   ATP [cytosol] + Coenzyme A [cytosol] + H+ [periplasm] + Hexanoate (n-C6:0) [periplasm] → AMP [cytosol] + H+ [cytosol] + Hexanoyl-CoA (n-C6:0CoA) [cytosol] + Diphosphate [cytosol]
   Genes: WP_043842356.1 or WP_043845913.1

81. Fatty-acid-CoA ligase (octanoate transport via vectoral Co-A coupling)
   ATP [cytosol] + Coenzyme A [cytosol] + H+ [periplasm] + Octanoate (n-C8:0) [periplasm] → AMP [cytosol] + H+ [cytosol] + Octanoyl-CoA (n-C8:0CoA) [cytosol] + Diphosphate [cytosol]
   Genes: WP_043842356.1 or WP_043845913.1

82. Glucosamine-1-phosphate N-acetyltransferase, EC 2.3.1.157
   Acetyl-CoA + D-Glucosamine 1-phosphate → N-Acetyl-D-glucosamine 1-phosphate + Coenzyme A + H+  (cytosol)
   Genes: WP_043844222.1 or WP_043845902.1

83. UDP-N-acetylglucosamine diphosphorylase, EC 2.7.7.23
   N-Acetyl-D-glucosamine 1-phosphate + H+ + UTP → Diphosphate + UDP-N-acetyl-D-glucosamine  (cytosol)
   Genes: WP_043844222.1 or WP_043845902.1

84. UDP-N-acetylglucosamine 1-carboxyvinyltransferase, EC 2.5.1.7
   Phosphoenolpyruvate + UDP-N-acetyl-D-glucosamine → Phosphate + UDP-N-acetyl-3-O-(1-carboxyvinyl)-D-glucosamine  (cytosol)
   Genes: WP_043846745.1

85. UDP-N-acetylenolpyruvoylglucosamine reductase, EC 1.3.1.98
   H+ + Nicotinamide adenine dinucleotide phosphate - reduced + UDP-N-acetyl-3-O-(1-carboxyvinyl)-D-glucosamine → Nicotinamide adenine dinucleotide phosphate + UDP-N-acetylmuramate  (cytosol)
   Genes: WP_043841782.1 or WP_043842193.1

86. UDP-N-acetylmuramoyl-L-alanine synthetase, EC 6.3.2.8
   L-Alanine + ATP + UDP-N-acetylmuramate → ADP + H+ + Phosphate + UDP-N-acetylmuramoyl-L-alanine  (cytosol)
   Genes: WP_043842190.1

87. UDP-N-acetylmuramoyl-L-alanyl-D-glutamate synthetase, EC 6.3.2.9
   ATP + D-Glutamate + UDP-N-acetylmuramoyl-L-alanine → ADP + H+ + Phosphate + UDP-N-acetylmuramoyl-L-alanyl-D-glutamate  (cytosol)
   Genes: WP_043844667.1

88. UDP-N-acetylmuramoyl-L-alanyl-D-glutamyl-meso-2,6-diaminopimelate synthetase, EC 6.3.2.13
   Meso-2,6-Diaminoheptanedioate + ATP + UDP-N-acetylmuramoyl-L-alanyl-D-glutamate → ADP + H+ + Phosphate + UDP-N-acetylmuramoyl-L-alanyl-D-gamma-glutamyl-meso-2,6-diaminopimelate  (cytosol)
   Genes: WP_051487725.1

89. Alpha-D-glucose cytidylyltransferase, EC 2.7.7.33
   CTP + D-Glucose 1-phosphate + H+ ⇌ Diphosphate + CDP-glucose  (cytosol)
   Genes: WP_043843653.1

90. CDP glucose 4 6 dehydratase, EC 4.2.1.45
   CDP-glucose → H2O + CDP-4-dehydro-6-deoxy-D-glucose  (cytosol)

91. CDP 4 dehydro 6 deoxyglucose reductase
   H+ + Nicotinamide adenine dinucleotide - reduced + CDP-4-dehydro-6-deoxy-D-glucose → H2O + Nicotinamide adenine dinucleotide + CDP-4-dehydro-3-6-dideoxy-D-glucose  (cytosol)

92. CDP abequose synthase
   H+ + Nicotinamide adenine dinucleotide - reduced + CDP-4-dehydro-3-6-dideoxy-D-glucose → Nicotinamide adenine dinucleotide + CDP-abequose  (cytosol)

93. Abequosyl transferase
   CDP-abequose + Undecaprenyl diphosphate galactose-rhamnose-mannose → CDP + H+ + Undecaprenyl diphosphate galactose-rhamnose-mannose-abequose  (cytosol)

94. O-antigen Acetyl-Transferase
   Acetyl-CoA + Undecaprenyl diphosphate galactose-rhamnose-mannose-abequose → Coenzyme A + Undecaprenyl diphosphate galactose-rhamnose-mannose-abequose-acetyl  (cytosol)

95. Glucose-1-phosphate thymidylyltransferase, EC 2.7.7.24
   DTTP + D-Glucose 1-phosphate + H+ → DTDPglucose + Diphosphate  (cytosol)
   Genes: WP_043843653.1 or WP_043844050.1

96. DTDPglucose 4,6-dehydratase, EC 4.2.1.46
   DTDPglucose → DTDP-4-dehydro-6-deoxy-D-glucose + H2O  (cytosol)
   Genes: WP_043844048.1 or WP_043844057.1

97. DTDP-4-dehydrorhamnose 3,5-epimerase, EC 5.1.3.13
   DTDP-4-dehydro-6-deoxy-D-glucose → DTDP-4-dehydro-6-deoxy-L-mannose  (cytosol)
   Genes: WP_043844047.1

98. DTDP-4-dehydrorhamnose reductase, EC 1.1.1.133
   DTDP-4-dehydro-6-deoxy-L-mannose + H+ + Nicotinamide adenine dinucleotide phosphate - reduced → DTDP-L-rhamnose + Nicotinamide adenine dinucleotide phosphate  (cytosol)
   Genes: WP_043844049.1

99. Rhamnosyl transferase
   DTDP-L-rhamnose + Undecaprenyl diphosphate galactose → DTDP + H+ + Undecaprenyl diphosphate galactose-rhamnose  (cytosol)

100. Mannosyl transferase
   GDP-D-mannose + Undecaprenyl diphosphate galactose-rhamnose → GDP + H+ + Undecaprenyl diphosphate galactose-rhamnose-mannose  (cytosol)

101. UTP-glucose-1-phosphate uridylyltransferase (irreversible), EC 2.7.7.9
   D-Glucose 1-phosphate + H+ + UTP → Diphosphate + UDPglucose  (cytosol)
   Genes: WP_043841199.1 or WP_043844897.1

102. UDPglucose 6-dehydrogenase, EC 1.1.1.22
   H2O + 2 Nicotinamide adenine dinucleotide + UDPglucose → 3 H+ + 2 Nicotinamide adenine dinucleotide - reduced + UDP-D-glucuronate  (cytosol)
   Genes: WP_043841733.1 or WP_043844053.1

103. Glutamine-fructose-6-phosphate transaminase, EC 2.6.1.16
   D-Fructose 6-phosphate + L-Glutamine → D-Glucosamine 6-phosphate + L-Glutamate  (cytosol)
   Genes: WP_043845901.1

104. Phosphoglucosamine mutase, EC 5.4.2.10
   D-Glucosamine 1-phosphate ⇌ D-Glucosamine 6-phosphate  (cytosol)
   Genes: WP_043843814.1

105. Glutamate racemase, EC 5.1.1.3
   D-Glutamate ⇌ L-Glutamate  (cytosol)
   Genes: WP_043842446.1

106. Mannose-1-phosphate guanylyltransferase (GDP), EC 2.7.7.22
   GDP + H+ + D-Mannose 1-phosphate → GDP-D-mannose + Phosphate  (cytosol)
   Genes: WP_043847498.1

107. Murein D,D-carboxypeptidase (murein5px4p) (periplasm), EC 3.4.16.4
   H2O + Two disacharide linked murein units, pentapeptide crosslinked tetrapeptide (A2pm->D-ala) (middle of chain) → D-Alanine + Two disacharide linked murein units, tetrapeptide corsslinked tetrapeptide (A2pm->D-ala) (middle of chain)  (extracellular space)
   Genes: WP_051487885.1

108. Murein D,D-carboxypeptidase (murein5px4px4p) (periplasm), EC 3.4.16.4
   H2O + Three disacharide linked murein units (pentapeptide crosslinked tetrapeptide (A2pm->D-ala) tetrapeptide corsslinked tetrapeptide (A2pm->D-ala)) (middle of chain) → D-Alanine + Three disacharide linked murein units (tetrapeptide crosslinked tetrapeptide (A2pm->D-ala) & tetrapeptide corsslinked tetrapeptide (A2pm->D-ala)) (middle of chain)  (extracellular space)
   Genes: WP_051487885.1

109. Murein D,D-carboxypeptidase (murein5p5p) (periplasm), EC 3.4.16.4
   H2O + Two linked disacharide pentapeptide murein units (uncrosslinked, middle of chain) → D-Alanine + Two linked disacharide pentapeptide and tetrapeptide murein units (uncrosslinked, middle of chain)  (extracellular space)
   Genes: WP_051487885.1

110. Murein D,D-carboxypeptidase (murein5p4p) (periplasm), EC 3.4.16.4
   H2O + Two linked disacharide pentapeptide and tetrapeptide murein units (uncrosslinked, middle of chain) → D-Alanine + Two linked disacharide tetrapeptide murein units (uncrosslinked, middle of chain)  (extracellular space)
   Genes: WP_051487885.1

111. Murein D,D-carboxypeptidase (murein5p3p) (periplasm), EC 3.4.16.4
   H2O + Two linked disacharide pentapeptide and tripeptide murein units (uncrosslinked, middle of chain) → D-Alanine + Two linked disacharide tetrapeptide and tripeptide murein units (uncrosslinked, middle of chain)  (extracellular space)
   Genes: WP_051487885.1

112. Myo-inositol 1-phosphatase, EC 3.1.3.25
   H2O + 1D-myo-Inositol 1-phosphate → Myo-Inositol + Phosphate  (cytosol)
   Genes: WP_043843142.1 or WP_051487975.1

113. Phospholipase A (phosphatidylglycerol)
   H2O + 0.02 Phosphatidylglycerol (Ecoli) → H+ + 0.36 Hexadecanoate (n-C16:0) + 0.07 Hexadecenoate (n-C16:1) + 0.5 Octadecenoate (n-C18:1) + 0.02 Tetradecanoate (n-C14:0) + 0.05 Tetradecenoate (n-C14:1) + 0.02 Acyl-glycerophosphoglycerol (E.coli)  (cytosol)

114. Lysophospholipase L (acyl-glycerophosphoglycerol)
   H2O + 0.02 Acyl-glycerophosphoglycerol (E.coli) → Glycerophosphoglycerol + H+ + 0.36 Hexadecanoate (n-C16:0) + 0.07 Hexadecenoate (n-C16:1) + 0.5 Octadecenoate (n-C18:1) + 0.02 Tetradecanoate (n-C14:0) + 0.05 Tetradecenoate (n-C14:1)  (cytosol)

115. Undecaprenyl-diphosphatase
   H2O + Undecaprenyl diphosphate → H+ + Phosphate + Undecaprenyl phosphate  (cytosol)
   Genes: WP_043842748.1

116. Undecaprenol-phosphate galactosephosphotransferase
   2 H+ + Undecaprenyl phosphate + UDPgalactose → UMP + Undecaprenyl diphosphate galactose  (cytosol)

117. Undecaprenyl-diphosphatase (periplasm)
   H2O + Undecaprenyl diphosphate → H+ + Phosphate + Undecaprenyl phosphate  (extracellular space)
   Genes: WP_043842748.1

Subsystem: Cell Envelope Biosynthesis